AGORA2 Marvinbryantia foexigens I 52 DSM 14469: Pentose phosphate pathway
Organism: Marvinbryantia foexigens I 52 DSM 14469
18 reactions and 20 genes.
Reactions are grouped by the subsystem they have in other AGORA2 strains.

reaction | equation | compartment | EC | gene rule | PMID
DRBK: Deoxyribokinase | ATP + 2-deoxy-D-ribose -> 2-deoxy-D-ribose 5-phosphate(2-) + ADP + H+ | cytoplasm | 2.7.1.15 | 478749.5.peg.1171 | -
DRPAr: 2-Deoxy-D-ribose-5-phosphate acetaldehyde-lyase | 2-deoxy-D-ribose 5-phosphate(2-) <-> Acetaldehyde + Glyceraldehyde 3-phosphate | cytoplasm | 4.1.2.4 | 478749.5.peg.3059 | -
TKT1: Transketolase | alpha-D-Ribose 5-phosphate + D-xylulose 5-phosphate(2-) <-> Glyceraldehyde 3-phosphate + Sedoheptulose 7-phosphate | cytoplasm | 2.2.1.1 | 478749.5.4060_44.peg or 478749.5.4061_43.peg | -
TKT2: Transketolase | D-Erythrose 4-phosphate + D-xylulose 5-phosphate(2-) <-> D-Fructose 6-phosphate + Glyceraldehyde 3-phosphate | cytoplasm | 2.2.1.1 | 478749.5.4060_44.peg or 478749.5.4061_43.peg | -
PFK_3: ATPSedoheptulose 7-phosphate 1-phosphotransferase | ATP + Sedoheptulose 7-phosphate -> ADP + H+ + Sedoheptulose 1,7-bisphosphate | cytoplasm | 2.7.1.11 | 478749.5.peg.1572 or 478749.5.peg.2467 or 478749.5.peg.2536 or 478749.5.peg.4056 | -
FBA3: Sedoheptulose 1,7-bisphosphate D-glyceraldehyde-3-phosphate-lyase | Sedoheptulose 1,7-bisphosphate <-> Dihydroxyacetone phosphate + D-Erythrose 4-phosphate | cytoplasm | 4.1.2.13 | 478749.5.peg.1172 or 478749.5.peg.2466 or 478749.5.peg.704 | -
r0570: 2-Deoxy-D-Ribose 1-Phosphate 1, 5-Phosphomutase Ec:5.4.2.7 | 2-Deoxy-D-ribose 1-phosphate <-> 2-deoxy-D-ribose 5-phosphate(2-) | cytoplasm | 5.4.2.7 | 478749.5.peg.3057 | -
EDA: 2-dehydro-3-deoxy-phosphogluconate aldolase | 2-Dehydro-3-deoxy-D-gluconate 6-phosphate -> Glyceraldehyde 3-phosphate + Pyruvate | cytoplasm | 4.1.2.14 | - | -
GLCND: Gluconate dehydratase | D-gluconate -> 2-Dehydro-3-deoxy-D-gluconate + H2O | cytoplasm | 4.2.1.39 | 478749.5.peg.844 | -
PGL: 6-Phosphogluconolactonase | 6-phospho-D-glucono-1,5-lactone + H2O -> 6-Phospho-D-gluconate + H+ | cytoplasm | 3.1.1.31 | 478749.5.1285_32.peg | -
PPM: Phosphopentomutase | alpha-D-Ribose 1-phosphate <-> alpha-D-Ribose 5-phosphate | cytoplasm | 5.4.2.-, 5.4.2.2, 5.4.2.7 | 478749.5.peg.3057 | -
PRPPS: Phosphoribosylpyrophosphate Synthetase | ATP + alpha-D-Ribose 5-phosphate <-> AMP + H+ + 5-Phospho-alpha-D-ribose 1-diphosphate | cytoplasm | 2.7.6.1 | 478749.5.peg.1213 or 478749.5.peg.252 | -
RPI: Ribose-5-Phosphate Isomerase | alpha-D-Ribose 5-phosphate <-> D-ribulose 5-phosphate(2-) | cytoplasm | 5.3.1.6 | - | -
RPE: Ribulose 5-Phosphate 3-Epimerase | D-ribulose 5-phosphate(2-) <-> D-xylulose 5-phosphate(2-) | cytoplasm | 5.1.3.1 | 478749.5.peg.2567 | -
RBK: Ribokinase | ATP + D-ribose -> ADP + H+ + alpha-D-Ribose 5-phosphate | cytoplasm | 2.7.1.15 | 478749.5.peg.1171 | -
RBK_D: D-Ribulokinase | ATP + D-ribulose -> ADP + H+ + D-ribulose 5-phosphate(2-) | cytoplasm | 2.7.1.47 | 478749.5.peg.2800 | -
RBK_L1: L-ribulokinase (L-ribulose) | ATP + L-Ribulose -> ADP + H+ + L-Ribulose 5-phosphate | cytoplasm | 2.7.1.16 | 478749.5.peg.2800 | -
XYLK: Xylulokinase | ATP + D-xylulose -> ADP + H+ + D-xylulose 5-phosphate(2-) | cytoplasm | 2.7.1.17 | 478749.5.peg.2026 or 478749.5.peg.89 | -